Organism: Pigmentiphaga kullae. Proteins placed by automatic annotation (unreviewed entries).

Other members. Genes: EV675_0178 (A0A4Q7NGU1)

Pathway: nitrate reduction (assimilation) (nitrogen metabolism) in Pigmentiphaga kullae.
